A KEGG organism pathway
Organism: Amycolatopsis sp. YIM 10 (Prokaryotes > Bacteria > Actinomycetota > Amycolatopsis)
Projected from a reference pathway through KEGG orthologs, so not all of it need apply to this organism.

Reactions:
* N-Acylsphingosine => Sphingosine. N-Acylsphingosine + H2O <=> Fatty acid + Sphingosine (R01494, EC 3.5.1.23). Catalysed by neutral ceramidase: YIM_27880.
* Sphingosine 1-phosphate => Ethanolamine phosphate. Sphingosine 1-phosphate <=> Ethanolamine phosphate + Hexadecenal (R06516, EC 4.1.2.27). Catalysed by sphinganine-1-phosphate aldolase: gadA (YIM_27870).
* Dihydroceramide => Sphinganine. Dihydroceramide + H2O <=> Fatty acid + Sphinganine (R06518, EC 3.5.1.23). Catalysed by neutral ceramidase: YIM_27880.
* Sphinganine 1-phosphate => Ethanolamine phosphate. Sphinganine 1-phosphate <=> Ethanolamine phosphate + Hexadecanal (R02464, EC 4.1.2.27). Catalysed by sphinganine-1-phosphate aldolase: gadA.
* Phytoceramide => Phytosphingosine. Phytoceramide + H2O <=> Fatty acid + Phytosphingosine (R06528, EC 3.5.1.23). Catalysed by neutral ceramidase: YIM_27880.
* Digalactosylceramide => Galactosylceramide. Digalactosylceramide + H2O <=> Galactosylceramide + D-Galactose (R04019, EC 3.2.1.22). Catalysed by alpha-galactosidase: agaA5 (YIM_43295), agaA1 (YIM_14815), agaA2 (YIM_15990), agaA3 (YIM_26800), agaA4 (YIM_28715).
* Lactosylceramide => Glucosylceramide. Lactosylceramide + H2O <=> Glucosylceramide + D-Galactose (R03355, EC 3.2.1.23). Catalysed by beta-galactosidase: lacZ (YIM_36950).
* Gangliotriaosylceramide-II3 sulfate => Lactosylceramide sulfate. Gangliotriaosylceramide-II3 sulfate + H2O <=> Lactosylceramide sulfate + N-Acetyl-D-galactosamine (R12963, EC 3.2.1.52). Catalysed by hexosaminidase: YIM_38420, YIM_04580, exo_I (YIM_31605).
* GM4 => Galactosylceramide. Galactosylceramide + N-Acetylneuraminate <=> GM4 + H2O (R04018, EC 3.2.1.18). Catalysed by sialidase-1: nedA3 (YIM_40265), nedA1 (YIM_15935), nedA2 (YIM_20280).
* Globoside => alpha-D-Galactosyl-(1->4)-beta-D-galactosyl-(1->4)-beta-D-glucosyl-(1<->1)-ceramide. alpha-D-Galactosyl-(1->4)-beta-D-galactosyl-(1->4)-beta-D-glucosyl-(1<->1)-ceramide + N-Acetyl-D-galactosamine <=> Globoside + H2O (R04184, EC 3.2.1.52). Catalysed by hexosaminidase: YIM_38420, YIM_04580, exo_I.
* alpha-D-Galactosyl-(1->4)-beta-D-galactosyl-(1->4)-beta-D-glucosyl-(1<->1)-ceramide => Lactosylceramide. alpha-D-Galactosyl-(1->4)-beta-D-galactosyl-(1->4)-beta-D-glucosyl-(1<->1)-ceramide + H2O <=> D-Galactose + Lactosylceramide (R03618, EC 3.2.1.22). Catalysed by alpha-galactosidase: agaA5, agaA1, agaA2, agaA3, agaA4.
* N-Acetyl-D-galactosaminyl-(N-acetylneuraminyl)-D-galactosyl-D-glucosylceramide => GM3. N-Acetyl-D-galactosaminyl-(N-acetylneuraminyl)-D-galactosyl-D-glucosylceramide + H2O <=> GM3 + N-Acetyl-D-galactosamine (R04586, EC 3.2.1.52). Catalysed by hexosaminidase: YIM_38420, YIM_04580, exo_I.
* GM3 => Lactosylceramide. Lactosylceramide + N-Acetylneuraminate <=> GM3 + H2O (R03491, EC 3.2.1.18). Catalysed by sialidase-1: nedA3, nedA1, nedA2.
* GA2 => Lactosylceramide. GA2 + H2O <=> Lactosylceramide + N-Acetyl-D-galactosamine (R03492, EC 3.2.1.52). Catalysed by hexosaminidase: YIM_38420, YIM_04580, exo_I.

This pathway is Sphingolipid metabolism - Amycolatopsis sp. YIM 10.
KEGG pathway amyy00600
Class: Metabolism > Lipid metabolism
